Riboflavin biosynthesis in Microbacterium rhizomatis

Class: Cofactor biosynthesis. Proteins placed by automatic annotation (unreviewed entries).

Sub-pathway: 2-hydroxy-3-oxobutyl phosphate from D-ribulose 5-phosphate
Step 1 of 1: 3,4-dihydroxy-2-butanone-4-phosphate synthase (EC 4.1.99.12). Genes: ribB (F6B43_19340, A0A5J5IW43), ribB (F6B43_17045, A0A5J5IX45)
  D-ribulose 5-phosphate = (2S)-2-hydroxy-3-oxobutyl phosphate + formate + H(+) [RHEA:18457]
Step 1 of 1: 3,4-dihydroxy-2-butanone-4-phosphate synthase (EC 4.1.99.12); GTP cyclohydrolase II (EC 3.5.4.25). Genes: ribA (F6B43_06810, A0A5J5J834)
  D-ribulose 5-phosphate = (2S)-2-hydroxy-3-oxobutyl phosphate + formate + H(+) [RHEA:18457]
  GTP + 4 H2O = 2,5-diamino-6-hydroxy-4-(5-phosphoribosylamino)-pyrimidine + formate + 2 phosphate + 3 H(+) [RHEA:23704]

Sub-pathway: 5-amino-6-(D-ribitylamino)uracil from GTP
Step 2 of 4: diaminohydroxyphosphoribosylaminopyrimidine deaminase (EC 3.5.4.26); 5-amino-6-(5-phosphoribosylamino)uracil reductase (EC 1.1.1.193). Genes: ribD (F6B43_06800, A0A5J5J5G5)
  2,5-diamino-6-hydroxy-4-(5-phosphoribosylamino)-pyrimidine + H2O + H(+) = 5-amino-6-(5-phospho-D-ribosylamino)uracil + NH4(+) [RHEA:21868]
  5-amino-6-(5-phospho-D-ribitylamino)uracil + NADP(+) = 5-amino-6-(5-phospho-D-ribosylamino)uracil + NADPH + H(+) [RHEA:17845]

Sub-pathway: riboflavin from 2-hydroxy-3-oxobutyl phosphate and 5-amino-6-(D-ribitylamino)uracil
Step 1 of 2: 6,7-dimethyl-8-ribityllumazine synthase (EC 2.5.1.78). Genes: ribH (F6B43_06815, A0A5J5J8F6)
  (2S)-2-hydroxy-3-oxobutyl phosphate + 5-amino-6-(D-ribitylamino)uracil = 6,7-dimethyl-8-(1-D-ribityl)lumazine + phosphate + 2 H2O + H(+) [RHEA:26152]
